Glutathione metabolism in Peribacillus asahii

Class: Sulfur metabolism. Proteins placed by automatic annotation (unreviewed entries).

Member: glutathione gamma-glutamate hydrolase (EC 3.4.19.13); gamma-glutamyltransferase (EC 2.3.2.2). Genes: ggt (D1953_09815, A0A398B8C5)
  glutathione + H2O = L-cysteinylglycine + L-glutamate [RHEA:28807]
  an N-terminal (5-L-glutamyl)-[peptide] + an alpha-amino acid = 5-L-glutamyl amino acid + an N-terminal L-alpha-aminoacyl-[peptide] [RHEA:23904]
  an S-substituted glutathione + H2O = an S-substituted L-cysteinylglycine + L-glutamate [RHEA:59468]
